Organism: Paramuricea clavata. Proteins placed by automatic annotation (unreviewed entries).

Sub-pathway: D-glucuronate from myo-inositol
Step 1 of 1: inositol oxygenase (EC 1.13.99.1). Genes: PACLA_8A007973 (A0A6S7GLY7), PACLA_8A088115 (A0A6S7IFS2)
  myo-inositol + O2 = D-glucuronate + H2O + H(+) [RHEA:23696]

Pathway: myo-inositol degradation into D-glucuronate (polyol metabolism) in Paramuricea clavata.
